FAD biosynthesis in Paraburkholderia aromaticivorans

Class: Cofactor biosynthesis. Proteins placed by automatic annotation (unreviewed entries).

Sub-pathway: FAD from FMN
Step 1 of 1: FAD synthase (EC 2.7.7.2); riboflavin kinase (EC 2.7.1.26). Genes: ribF (CJU94_09180, A0A248VH79)
  FMN + ATP + H(+) = FAD + diphosphate [RHEA:17237]
  riboflavin + ATP = FMN + ADP + H(+) [RHEA:14357]
